Recognition of fungal and bacterial pathogens and immunity response

Organism: Pistacia vera
Source: Plant Reactome R-PVE-9611432; GO: response to stress (GO:0006950)

Inferred computationally, by protein orthology, from the curated rice pathway; names of forms and residue numbers follow that pathway's proteins.

Part of: Responses to stimuli: biotic stimuli and stresses

Steps, following the curated links (steps without a link are placed after those that make their inputs):

Reaction 1: Fungal recognition by LYP6 step 3: activation of Rac1
Inputs: GTP [cytosol] + Rac1GTPase:GDP [plasma membrane]
Outputs: GDP [cytosol] + Rac1GTPase:GTP [plasma membrane]
Catalyst: chitin:LYP6:phospho-CERK1:RacGEF1 [plasma membrane], guanyl-nucleotide exchange factor activity
Where:
  Rac1GTPase:GDP = complex of RAC1 (LOC116116795), GDP
  Rac1GTPase:GTP = complex of RAC1 (LOC116116795)
  chitin:LYP6:phospho-CERK1:RacGEF1 = complex of chitin:LYP6, Homologues of phosphorylated-CERK1, Ghost homologue of RacGEF1
  chitin:LYP6 = complex of Ghost homologue of LYP6, chitin (from fungal pathogen)
  chitin (from fungal pathogen) = complex of GlcNAc
  GlcNAc = aldehydo-N-acetyl-D-glucosamine
  Homologues of phosphorylated-CERK1 = any of phospho-phosphorylated-CERK1 (EVM0002715), phospho-phosphorylated-CERK1 (LOC116134798), phospho-phosphorylated-CERK1 (LOC116121554), phospho-phosphorylated-CERK1 (EVM0002553)
  phospho-phosphorylated-CERK1 (EVM0002715): with phosphorylated residue
  phospho-phosphorylated-CERK1 (LOC116134798): with phosphorylated residue
  phospho-phosphorylated-CERK1 (LOC116121554): with phosphorylated residue
  phospho-phosphorylated-CERK1 (EVM0002553): with phosphorylated residue
Followed by: step 7

Reaction 2: Fungal recognition by LYP4 step 3: activation of Rac1
Inputs: GTP [cytosol] + Rac1GTPase:GDP [plasma membrane]
Outputs: GDP [cytosol] + Rac1GTPase:GTP [plasma membrane]
Catalyst: chitin:LYP4:phospho-CERK1:RacGEF1 [plasma membrane], guanyl-nucleotide exchange factor activity
Where:
  chitin:LYP4:phospho-CERK1:RacGEF1 = complex of chitin:LYP4, Homologues of phosphorylated-CERK1, Ghost homologue of RacGEF1
  chitin:LYP4 = complex of Ghost homologue of LYP4, chitin (from fungal pathogen)
Followed by: step 7

Reaction 3: Fungal recognition Step 3: activation of Rac1 by Chitin: CEBiP:-phospho-CERK1:RacGEF1
Inputs: GTP [cytosol] + 2 Rac1GTPase:GDP [plasma membrane]
Outputs: GDP [cytosol] + Rac1GTPase:GTP [plasma membrane]
Catalyst: Chitin:CEBiP:PhosCERK1:RacGEF1 [plasma membrane], guanyl-nucleotide exchange factor activity
Where:
  Chitin:CEBiP:PhosCERK1:RacGEF1 = complex of Ghost homologue of RacGEF1, Homologues of phosphorylated-CERK1, 2xCEBiP:Chitin
  2xCEBiP:Chitin = complex of 2 Ghost homologue of CEBiP, chitin (from fungal pathogen)
Followed by: step 7

Reaction 4: Bacterial pathogen recognition by LYP4 step 3: activation of Rac1
Inputs: GTP [cytosol] + Rac1GTPase:GDP [plasma membrane]
Outputs: GDP [cytosol] + Rac1GTPase:GTP [plasma membrane]
Catalyst: peptidoglycan:LYP4:Phospho-CERK1:RacGEF1: [plasma membrane], guanyl-nucleotide exchange factor activity
Where:
  peptidoglycan:LYP4:Phospho-CERK1:RacGEF1: = complex of peptidoglycan:LYP4, Homologues of phosphorylated-CERK1, Ghost homologue of RacGEF1
  peptidoglycan:LYP4 = complex of Ghost homologue of LYP4, Peptidoglycan (from bacterial pathogen)
  Peptidoglycan (from bacterial pathogen) = complex of peptidoglycan
  peptidoglycan (as a complex) = complex of peptidoglycan
Followed by: step 7

Reaction 5: dephosphorylation of Rac1:GTP
Inputs: GDP [cytosol] + Rac1GTPase:GTP [plasma membrane]
Outputs: GTP [cytosol] + Rac1GTPase:GDP [plasma membrane]
Positive regulators: LOC116142827 [nucleoplasm]

Reaction 6: Bacterial recognition by LYP6 step3:activation of Rac1 by LYP6:phospho-CERK1:RacGEF1
Inputs: GTP [cytosol] + Rac1GTPase:GDP [plasma membrane]
Outputs: GDP [cytosol] + Rac1GTPase:GTP [plasma membrane]
Catalyst: peptidoglycan:LYP6:phospho-CERK1:RacGEF1: [plasma membrane], GTP-dependent protein kinase activity (EC 2.7.11)
Where:
  peptidoglycan:LYP6:phospho-CERK1:RacGEF1: = complex of peptidoglycan:LYP6, Homologues of phosphorylated-CERK1, Ghost homologue of RacGEF1
  peptidoglycan:LYP6 = complex of Ghost homologue of LYP6, Peptidoglycan (from bacterial pathogen)
Followed by: step 7

Reaction 7: RBOHB generate superoxide in plasma membrane in response to biotic stress
Inputs: O2 + NADPH
Outputs: NADP+ + H+ + O2.-
Compartment: cytosol
Catalyst: Homologues of phosphorylated-RBOHB [plasma membrane], oxidoreductase activity, acting on NAD(P)H (EC 1.6)
Where:
  O2.- = superoxide
  Homologues of phosphorylated-RBOHB = any of phospho-phosphorylated-RBOHB (EVM0001374), phospho-phosphorylated-RBOHB (LOC116127850)
  phospho-phosphorylated-RBOHB (EVM0001374): with phosphorylated residue
  phospho-phosphorylated-RBOHB (LOC116127850): with phosphorylated residue

Reaction 8: phosphorylation of SPL11
Inputs: SPL11 (LOC116146246)
Outputs: phospho-phosphorylated-SPL11 (LOC116146246)
Compartment: nucleoplasm
Catalyst: LOC116142827, protein kinase activity
Where:
  phospho-phosphorylated-SPL11 (LOC116146246): with phosphorylated residue

Reaction 9: ubiquitination of SPIN6
Inputs: LOC116142827
Outputs: LOC116142827 {ubiquitinylated lysine}
Compartment: nucleoplasm
Catalyst: phospho-phosphorylated-SPL11 (LOC116146246), ubiquitin-ubiquitin ligase activity

Reaction 10: Superoxide dismutase cytosol
Inputs: H+ + O2.-
Outputs: O2 + H2O2
Compartment: cytosol
Catalyst: Homologues of copper/zinc superoxide dismutase, superoxide dismutase copper chaperone activity
Where:
  Homologues of copper/zinc superoxide dismutase = any of LOC116117328, LOC116127163
Follows, from another pathway: RBOHs generate superoxide from oxygen in plasma membrane (in Generation of superoxide radicals)
Leads on, in another pathway, to: Catalase cytosol (in Removal of superoxide radicals)

Reaction 11: phosphorylation of RBOHB by SDS2 complex
Inputs: Homologues of RBOHB
Outputs: Homologues of phosphorylated-RBOHB
Compartment: plasma membrane
Catalyst: phospho-phosphorylated-RLCK176 (LOC116146254) [cytosol], protein kinase activity
Where:
  Homologues of RBOHB = any of RBOHB (EVM0001374), RBOHB (LOC116127850)
  phospho-phosphorylated-RLCK176 (LOC116146254): with phosphorylated residue

Genes (12): EVM0001374, EVM0002553, EVM0002715, LOC116116795, LOC116117328, LOC116121554, LOC116127163, LOC116127850, LOC116134798, LOC116142827, LOC116146246, LOC116146254